AMP biosynthesis via salvage pathway in Ligilactobacillus equi DPC 6820

Class: Purine metabolism. Proteins placed by automatic annotation (unreviewed entries).

Sub-pathway: AMP from ADP
Step 1 of 1: adenylate kinase (EC 2.7.4.3). Genes: adk (LEQ_0991, V7HWD3)
  AMP + ATP = 2 ADP [RHEA:12973]

Sub-pathway: AMP from adenine
Step 1 of 1: adenine phosphoribosyltransferase (EC 2.4.2.7). Genes: apt (LEQ_0265c, V7I0A7)
  AMP + diphosphate = 5-phospho-alpha-D-ribose 1-diphosphate + adenine [RHEA:16609]
